Threonine biosynthesis in Imtechella halotolerans JCM 17677

Genome GCF_028743515.2 (Bacteroidota); 3 of 3 orthologous groups present.

- ThrB, Homoserine kinase (COG0083; EC 2.7.1.39): PT603_RS01870 (WP_040488652.1, 306 aa)
  L-homoserine + ATP = O-phospho-L-homoserine + ADP + H(+)
- SrkA, Homoserine kinase (COG2334; EC 2.7.1.39): PT603_RS05915 (WP_008241357.1, 1023 aa)
  L-homoserine + ATP = O-phospho-L-homoserine + ADP + H(+)
- ThrC, Threonine synthase (COG0498; EC 4.2.3.1): PT603_RS01865 (WP_008238583.1, 430 aa)
  O-phospho-L-homoserine + H2O = L-threonine + phosphate
